Organism: Lactobacillus helveticus CIRM-BIA 953. Proteins placed by automatic annotation (unreviewed entries).

Member: N-acetylglucosaminyldiphosphoundecaprenol N-acetyl-beta-D-mannosaminyltransferase (EC 2.4.1.187). Genes: LHCIRMBIA953_01172 (U4QGC5)
  UDP-N-acetyl-alpha-D-mannosamine + N-acetyl-alpha-D-glucosaminyl-di-trans,octa-cis-undecaprenyl diphosphate = N-acetyl-beta-D-mannosaminyl-(1->4)-N-acetyl-alpha-D-glucosaminyl di-trans,octa-cis-undecaprenyl diphosphate + UDP + H(+) [RHEA:16053]

Pathway: teichoic acid biosynthesis (cell wall biogenesis) in Lactobacillus helveticus CIRM-BIA 953.
